Organism: Solanum tuberosum
Source: MapMan bin assignment (PLAZA 5.0)

CcmABC complex (1):
- LOC102589782 (ABC transporter I family member 1)

Heme chaperone (2):
- LOC102606066 (cytochrome c-type biogenesis protein CcmE-like)
- LOC102593880 (cytochrome c-type biogenesis protein CcmE-like)

Apocytochrome-heme assembly complex (2):
- LOC102593427 (cytochrome c-type biogenesis CcmH-like mitochondrial protein)
- PGSC0003DMG400016897

MapMan bin: Cellular respiration > oxidative phosphorylation > cytochrome c > CCM cytochrome c maturation system (system I)
Identifier: 2.4.4.2
Parent bin: Cellular respiration > oxidative phosphorylation > cytochrome c
Child terms with annotated genes: Cellular respiration > oxidative phosphorylation > cytochrome c > CCM cytochrome c maturation system (system I) > CcmABC complex (1); Cellular respiration > oxidative phosphorylation > cytochrome c > CCM cytochrome c maturation system (system I) > heme chaperone (CcmE) (2); Cellular respiration > oxidative phosphorylation > cytochrome c > CCM cytochrome c maturation system (system I) > apocytochrome-heme assembly complex (2)
